Vitamins and Cofactor Biosynthesis in Azospirillum brasilense Sp 7
Subsystem of EMBL GEMs Azospirillum brasilense Sp 7, a genome-scale metabolic model of Azospirillum brasilense Sp 7. It holds 6 reactions and 4 genes.
The model file names no subsystems; reactions are grouped by the subsystem or pathway that their identifiers have in BiGG, VMH, KEGG or MetaCyc, so a group may be only a fragment of its pathway.

- CoA + H2O -> 2 H+ + Pantetheine 4'-phosphate + Adenosine 3',5'-bisphosphate in the cytosol. Acyl Carrier Protein Synthase (EC 3.6.1.-), encoded by OH82_RS28585.
- 2 S-Adenosyl-L-methionine + Coproporphyrinogen III + 2 NADPH + 2 Ferredoxin (oxidized form 4:2) -> 2 CO2 + 2 5'-Deoxyadenosine + 2 H+ + 2 L-Methionine + 2 NADP+ + Protoporphyrinogen IX + 2 Ferredoxin (reduced form 4:2) in the cytosol. Oxygen Independent coproporphyrinogen-III oxidase, encoded by hemW.
- 4-Amino-5-hydroxymethyl-2-methylpyrimidine + CTP -> 4-Amino-2-methyl-5-phosphomethylpyrimidine + CDP + H+ in the cytosol. Hydroxymethylpyrimidine kinase (CTP), encoded by WP_035673051.1.
- 4-Amino-5-hydroxymethyl-2-methylpyrimidine + UTP -> 4-Amino-2-methyl-5-phosphomethylpyrimidine + H+ + UDP in the cytosol. Hydroxymethylpyrimidine kinase (UTP), encoded by WP_035673051.1.
- 4-Amino-5-hydroxymethyl-2-methylpyrimidine + GTP -> 4-Amino-2-methyl-5-phosphomethylpyrimidine + GDP + H+ in the cytosol. Hydroxymethylpyrimidine kinase (GTP), encoded by WP_035673051.1.
- D-4'-Phosphopantothenate + CTP + L-Cysteine -> N-((R)-4-Phosphopantothenoyl)-L-cysteine + CDP + H+ + Phosphate in the cytosol. Phosphopantothenate-cysteine ligase (EC 6.3.2.5), encoded by coaBC.